Organism: Salmonella enterica subsp. arizonae. Proteins placed by automatic annotation (unreviewed entries).

Member: gamma-glutamyltransferase (EC 2.3.2.2); glutathione gamma-glutamate hydrolase (EC 3.4.19.13). Genes: ggt (NCTC7307_00314, A0A2X4SXV3)
  an N-terminal (5-L-glutamyl)-[peptide] + an alpha-amino acid = 5-L-glutamyl amino acid + an N-terminal L-alpha-aminoacyl-[peptide] [RHEA:23904]
  an S-substituted glutathione + H2O = an S-substituted L-cysteinylglycine + L-glutamate [RHEA:59468]
  glutathione + H2O = L-cysteinylglycine + L-glutamate [RHEA:28807]

Pathway: glutathione metabolism (sulfur metabolism) in Salmonella enterica subsp. arizonae.
